Reactions with no subsystem in Salmonella enterica subsp enterica serovar Typhimurium str TN061786
Subsystem of AGORA2 Salmonella enterica subsp enterica serovar Typhimurium str TN061786, a genome-scale metabolic model of Salmonella enterica subsp enterica serovar Typhimurium str TN061786, version 2.01. It holds 27 reactions and 24 genes.

reaction | equation | compartment | EC | gene rule | PMID
ATPS4pp: ATP synthase (four protons for one ATP), periplasmatic | ADP [cytosol] + 4 H+ [periplasm] + phosphate [cytosol] => ATP [cytosol] + H2O [cytosol] + 3 H+ [cytosol] | several | - | - | -
CYTBDpp: cytochrome oxidase bd (ubiquinol-8: 2 protons), periplasmatic | 2 H+ [cytosol] + 0.5 O2 [cytosol] + Ubiquinol-8 [cytosol] => H2O [cytosol] + 2 H+ [periplasm] + Ubiquinone-8 [cytosol] | several | - | - | -
FDH2pp: formate dehydrogenase (quinone-8: 2 protons), periplasmatic | Formate [cytosol] + 3 H+ [cytosol] + Ubiquinone-8 [cytosol] => CO2 [cytosol] + 2 H+ [periplasm] + Ubiquinol-8 [cytosol] | several | - | - | -
FE2DH: Fe2 NAD oxidoreductase | 2 Fe2+ + H+ + NAD+ <=> 2 Fe3+ + NADH | cytosol | - | AX02_RS08185 | -
bio1 | 0.0079397 10-Formyltetrahydrofolate + 0.0079397 2-Demethylmenaquinone 8 + 0.0079397 5-Methyltetrahydrofolate + 0.0079397 acyl carrier protein + 0.0018061 Peptidoglycan polymer (n subunits) + 0.0079397 Adenosylcobalamin + 0.26756 L-alanine + 0.0079397 S-Adenosyl-L-methionine + 0.1934 L-arginine + 0.14833 L-asparagine + 0.14833 L-aspartate + 41.2914 ATP + 0.0079397 calcium(2+) + 0.0079397 Chloride + 0.0085871 cardiolipin (tetraoctadecanoyl, n-C18:0) + 0.0085871 cardiolipin (14-methyl-hexadecanoyl, anteiso-C17) + 0.0085871 cardiolipin (15-methyl-hexadecanoyl, iso-C17) + 0.0079397 CoA + 0.0079397 Co2+ + 0.025039 core oligosaccharide lipid A + 0.026124 CTP + 0.0079397 Cu2+ + 0.056954 L-cysteine + 0.012845 dATP + 0.014028 dCTP + 0.014028 dGTP + DNA replication + 0.02504 dTDP-L-rhamnose + 0.012845 dTTP + 0.0079397 FAD + 0.0079397 Fe2+ + 0.0079397 Fe3+ + 0.261 L-glutamine + 0.261 L-glutamate + 0.40933 Glycine + 0.0079397 Reduced glutathione + 0.042403 GTP + 41.257 H+ + 0.081948 L-histidine + 0.27043 L-isoleucine + 0.0079397 potassium + 0.02504 KDO(2)-lipid IV(A) with laurate + 0.34746 L-leucine + 0.3237 L-lysine + 0.1135 L-methionine + 0.0079397 magnesium + 0.0079397 Mn2+ + 0.0079397 Menaquinone 8 + 0.0079397 NAD+ + 0.0079397 NADP+ + 0.0085871 phosphatidylethanolamine (dioctadecanoyl, n-C18:0) + 0.0085871 Phosphatidylethanolamine (14-methyl-hexadecanoyl, anteiso-C17) + 0.0085871 Phosphatidylethanolamine (15-methyl-hexadecanoyl, iso-C17) + 0.0085871 Phosphatidylglycerol (dioctadecanoyl, n-C18:0) + 0.0085871 Phosphatidylglycerol (14-methyl-hexadecanoyl, anteiso-C17) + 0.0085871 Phosphatidylglycerol (15-methyl-hexadecanoyl, iso-C17) + 0.17619 L-phenylalanine + 0.0079397 Protoheme + 0.16103 L-proline + Protein biosynthesis + 0.0079397 Putrescine + 0.0079397 Pyridoxal 5-phosphate + 0.0079397 Ubiquinone-8 + 0.0079397 Riboflavin + RNA transcription + 0.21675 L-serine + 0.0079397 Siroheme + 0.0079397 sulfate + 0.0079397 Spermidine + 0.0079397 5,6,7,8-Tetrahydrofolate + 0.0079397 Thiamine diphosphate + 0.18684 L-threonine + 0.054496 L-tryptophan + 0.11104 L-tyrosine + 0.0018061 Undecaprenyl diphosphate + 0.028225 UTP + 0.30772 L-valine + 0.0079397 Zinc => 0.0072242 Peptidoglycan polymer (n-1 subunits) + 41.257 ADP + 0.0079397 apoprotein + Produced biomass + 0.0079397 Cobinamide + 0.0079397 5,6-Dimethylbenzimidazole + 45.354 H2O + 41.2491 phosphate + 0.18489 Diphosphate | cytosol | - | - | -
FLVRx: flavin reductase (NAD) | H+ + NADH + Riboflavin => NAD+ + Reduced riboflavin | cytosol | 1.5.1.36, 1.5.1.41 | AX02_RS06655 | -
FRDO: frdo | Reduced ferredoxin + NADP+ => Oxidized ferredoxin + H+ + NADPH | cytosol | 1.18.1.2 | AX02_RS01070 or WP_000796300.1 | -
HYD1pp: hydrogenase (ubiquinone-8: 2 protons), periplasmatic | Hydrogen [cytosol] + 2 H+ [cytosol] + Ubiquinone-8 [cytosol] => 2 H+ [periplasm] + Ubiquinol-8 [cytosol] | several | - | - | -
NADH5: NADH dehydrogenase (ubiquinone-8 ) | H+ + NADH + Ubiquinone-8 => NAD+ + Ubiquinol-8 | cytosol | 1.6.5.3 | AX02_RS10070 or WP_000211053.1 | -
NADH6pp: NADH dehydrogenase (ubiquinone-8 & 3.5 protons), periplasmatic | 4.5 H+ [cytosol] + NADH [cytosol] + Ubiquinone-8 [cytosol] => 3.5 H+ [periplasm] + NAD+ [cytosol] + Ubiquinol-8 [cytosol] | several | - | - | -
NO3R1pp: Nitrate reductase (Ubiquinol-8), periplasmatic | 2 H+ [cytosol] + Nitrate [cytosol] + Ubiquinol-8 [cytosol] => H2O [cytosol] + 2 H+ [periplasm] + Nitrite [cytosol] + Ubiquinone-8 [cytosol] | several | - | - | -
NTRIR2x: nitrite Reductase (NADH) | 5 H+ + 3 NADH + Nitrite => 2 H2O + 3 NAD+ + Ammonium | cytosol | 1.7.1.15 | AX02_RS22610 and unknown gene and AX02_RS22605 | -
NTRIR2y: Nitrite reductase (NADP) | 5 H+ + 3 NADPH + Nitrite => 2 H2O + 3 NADP+ + Ammonium | cytosol | 1.7.1.4 | AX02_RS22605 or AX02_RS22610 | -
NTRIR5: Cytochrome c nitrite reductase | 6 Ferricytochrome c + 2 H2O + Ammonium <=> 6 Ferrocytochrome C + 8 H+ + Nitrite | cytosol | 1.7.2.2 | AX02_RS02080 | -
SNG3PQOR: sn-glycerol 3-phosphate:quinone oxidoreductase | Glycerol 3-phosphate + Chinone <=> Dihydroxyacetone phosphate + Hydroquinone | cytosol | - | WP_000448179.1 | -
CYTBD2pp: cytochrome oxidase bd (menaquinol-8: 2 protons), periplasmatic | 2 H+ [cytosol] + Menaquinol 8 [cytosol] + 0.5 O2 [cytosol] => H2O [cytosol] + 2 H+ [periplasm] + Menaquinone 8 [cytosol] | several | - | - | -
HYD2pp: Hydrogenase (menaquinone8: 2 protons), periplasmatic | Hydrogen [cytosol] + 2 H+ [cytosol] + Menaquinone 8 [cytosol] => 2 H+ [periplasm] + Menaquinol 8 [cytosol] | several | - | - | -
DMSOR1: Dimethyl sulfoxide reductase (Menaquinol 8) | Dimethyl sulfoxide + Menaquinol 8 => Dimethyl sulfide + H2O + Menaquinone 8 | cytosol | 1.8.5.3 | (AX02_RS02220 or AX02_RS08715 or AX02_RS17500) and (AX02_RS17495 or AX02_RS02225) and (AX02_RS08725 or AX02_RS02230 or AX02_RS17490) | -
NADH10: NADH dehydrogenase (menaquinone-8 & 0 protons) | H+ + Menaquinone 8 + NADH => Menaquinol 8 + NAD+ | cytosol | 1.6.5.3 | AX02_RS10070 or WP_000211053.1 | -
NO3R2pp: Nitrate reductase (Menaquinol-8), periplasmatic | 2 H+ [cytosol] + Menaquinol 8 [cytosol] + Nitrate [cytosol] => H2O [cytosol] + 2 H+ [periplasm] + Menaquinone 8 [cytosol] + Nitrite [cytosol] | several | - | - | -
TMAOR1: Trimethylamine N-oxide reductase (menaquinol 8) | H+ + Menaquinol 8 + Trimethylamine N-oxide => H2O + Menaquinone 8 + trimethylamine | cytosol | 1.6.6.9 | (AX02_RS17490 or AX02_RS08725 or AX02_RS02230) and (AX02_RS02220 or AX02_RS17500 or AX02_RS08715) and (AX02_RS02225 or AX02_RS17495) | -
TMAOR1epp: Trimethylamine N-oxide reductase menaquinol 8 (extracellular) irreversible, periplasmatic | H+ [periplasm] + Menaquinol 8 [cytosol] + Trimethylamine N-oxide [periplasm] => H2O [periplasm] + Menaquinone 8 [cytosol] + trimethylamine [periplasm] | several | - | - | -
TMAOR2epp: Trimethylamine N-oxide reductase demethylmenaquinol 8 (extracellular), periplasmatic | 2-Demethylmenaquinol 8 [cytosol] + H+ [periplasm] + Trimethylamine N-oxide [periplasm] <=> 2-Demethylmenaquinone 8 [cytosol] + H2O [periplasm] + trimethylamine [periplasm] | several | - | - | -
HYD3: Hydrogenase (Demethylmenaquinone-8: 2 protons) | 2-Demethylmenaquinone 8 + Hydrogen => 2-Demethylmenaquinol 8 | cytosol | 1.12.99.6 | (AX02_RS20865 or AX02_RS11815 or AX02_RS13185) and (AX02_RS20850 or AX02_RS11810 or AX02_RS13190) | -
DMSOR2: Dimethyl sulfoxide reductase (Demethylmenaquinol 8) | 2-Demethylmenaquinol 8 + Dimethyl sulfoxide => 2-Demethylmenaquinone 8 + Dimethyl sulfide + H2O | cytosol | 1.8.5.3 | (AX02_RS17490 or AX02_RS08725 or AX02_RS02230) and (AX02_RS08715 or AX02_RS17500 or AX02_RS02220) and (AX02_RS17495 or AX02_RS02225) | -
NADH9: NADH dehydrogenase (demethylmenaquinone-8 & 0 protons) | 2-Demethylmenaquinone 8 + H+ + NADH => 2-Demethylmenaquinol 8 + NAD+ | cytosol | 1.6.5.3 | WP_000211053.1 or AX02_RS10070 | -
TMAOR2: Trimethylamine N-oxide reductase (demethylmenaquinol 8) | 2-Demethylmenaquinol 8 + H+ + Trimethylamine N-oxide => 2-Demethylmenaquinone 8 + H2O + trimethylamine | cytosol | 1.6.6.9 | (AX02_RS02220 or AX02_RS17500 or AX02_RS08715) and (AX02_RS17495 or AX02_RS02225) and (AX02_RS17490 or AX02_RS08725 or AX02_RS02230) | -